Organism: Falsiroseomonas bella. Proteins placed by automatic annotation (unreviewed entries).

Sub-pathway: L-valine from pyruvate
Step 1 of 4: acetolactate synthase (EC 2.2.1.6). Genes: DFH01_10130 (A0A317FGY9), DFH01_10125 (A0A317FJ81)
  2 pyruvate + H(+) = (2S)-2-acetolactate + CO2 [RHEA:25249]
Step 2 of 4: ketol-acid reductoisomerase (NADP(+)) (EC 1.1.1.86); ketol-acid reductoisomerase [NAD(P)(+)] (EC 1.1.1.383). Genes: ilvC (DFH01_10135, A0A317FDQ9)
  (2R)-2,3-dihydroxy-3-methylbutanoate + NADP(+) = (2S)-2-acetolactate + NADPH + H(+) [RHEA:22068]
  (2R,3R)-2,3-dihydroxy-3-methylpentanoate + NADP(+) = (S)-2-ethyl-2-hydroxy-3-oxobutanoate + NADPH + H(+) [RHEA:13493]
Step 3 of 4: dihydroxy-acid dehydratase (EC 4.2.1.9). Genes: ilvD (DFH01_18470, A0A317F8V6)
  (2R)-2,3-dihydroxy-3-methylbutanoate = 3-methyl-2-oxobutanoate + H2O [RHEA:24809]
  (2R,3R)-2,3-dihydroxy-3-methylpentanoate = (S)-3-methyl-2-oxopentanoate + H2O [RHEA:27694]
Step 3 of 4: dihydroxy-acid dehydratase (EC 4.2.1.9). Genes: ilvD (DFH01_13995, A0A317FE57)
  (2R,3R)-2,3-dihydroxy-3-methylpentanoate = (S)-3-methyl-2-oxopentanoate + H2O [RHEA:27694]
  (2R)-2,3-dihydroxy-3-methylbutanoate = 3-methyl-2-oxobutanoate + H2O [RHEA:24809]
Step 4 of 4: branched-chain-amino-acid transaminase (EC 2.6.1.42). Genes: DFH01_22270 (A0A317F761), ilvE (DFH01_01165, A0A317FFU6)
  L-leucine + 2-oxoglutarate = 4-methyl-2-oxopentanoate + L-glutamate [RHEA:18321]
  L-valine + 2-oxoglutarate = 3-methyl-2-oxobutanoate + L-glutamate [RHEA:24813]
  L-isoleucine + 2-oxoglutarate = (S)-3-methyl-2-oxopentanoate + L-glutamate [RHEA:24801]
Step 4 of 4: branched-chain-amino-acid transaminase (EC 2.6.1.42). Genes: ilvE (DFH01_18545, A0A317FDH0)
  L-isoleucine + 2-oxoglutarate = (S)-3-methyl-2-oxopentanoate + L-glutamate [RHEA:24801]
  L-leucine + 2-oxoglutarate = 4-methyl-2-oxopentanoate + L-glutamate [RHEA:18321]
  L-valine + 2-oxoglutarate = 3-methyl-2-oxobutanoate + L-glutamate [RHEA:24813]
Step 4 of 4: branched-chain-amino-acid transaminase (EC 2.6.1.42). Genes: ilvE (DFH01_08545, A0A317FI93)
  L-valine + 2-oxoglutarate = 3-methyl-2-oxobutanoate + L-glutamate [RHEA:24813]
  L-isoleucine + 2-oxoglutarate = (S)-3-methyl-2-oxopentanoate + L-glutamate [RHEA:24801]
  L-leucine + 2-oxoglutarate = 4-methyl-2-oxopentanoate + L-glutamate [RHEA:18321]

Pathway: L-valine biosynthesis (amino-acid biosynthesis) in Falsiroseomonas bella.
